Organism: Corchorus capsularis
Source: CcapsularisCyc enzyme list, placed on PMN pathways by enzyme name (computationally predicted pathway/genome database)

Steps:
1. L-phenylalanine => trans-cinnamate + ammonium (EC 4.3.1.25, 4.3.1.24)
   enzyme: phenylalanine ammonia-lyase, encoded by CCACVL1_17805, CCACVL1_20537, CCACVL1_20688, CCACVL1_05302
2. H+ + trans-cinnamate + dioxygen + NADPH => H2O + NADP+ + 4-coumarate (EC 1.14.13.11)
   enzyme: cinnamate 4-hydroxylase, encoded by CCACVL1_22371, CCACVL1_29194, CCACVL1_01630, CCACVL1_11618

Genes (8): CCACVL1_17805, CCACVL1_20537, CCACVL1_20688, CCACVL1_05302, CCACVL1_22371, CCACVL1_29194, CCACVL1_01630, CCACVL1_11618

Pathway name: phenylpropanoid biosynthesis, initial reactions

Identifier: PWY1F-467
Pathway class: Cinnamate Biosynthesis
Part of: superpathway of scopolin and esculin biosynthesis
Linked pathways: 4-coumarate -> free phenylpropanoid acid biosynthesis -> phenylpropanoid biosynthesis -> flavonoid biosynthesis
Evidence in the reference record: experimental
References: PMID 15276452, 9449848, 9235908

Summary (from the reference record of this pathway):
The enzyme catalyzing the reaction from phenylalanin to trans-cinnamate, i.e. phenylalanine ammonia-lyase (PAL) has been characterized in Arabidopsis thaliana [PMID 15276452]. The next step is catalyzed by a cytochrome P450 dependent monooxygenase, i.e. cinnamate-4-hydroxylase that has been found together with its corresponding reductase in Arabidopsis. Its molecular function has been confirmed as recombinant proteins in yeast [PMID 9449848] [PMID 9235908]. Coumarate is a branching compound that gives rise to a variety of secondary compounds such as flavonoids, stilbenes and lignin.
